EMBL GEMs Nocardioides halotolerans DSM 19273: Phosphate and sulfur
Organism: Nocardioides halotolerans DSM 19273
3 reactions and 1 gene.
The model file names no subsystems; reactions are grouped by the subsystem or pathway that their identifiers have in BiGG, VMH, KEGG or MetaCyc, so a group may be only a fragment of its pathway.

- Methanesulfonate + O2 + Flavin mononucleotide reduced -> Formaldehyde + FMN + H+ + H2O + Sulfite in the cytosol. FmnRD dependent monooxygenase  methanesulfonate, encoded by WP_028652379.1.
- O2 + Flavin mononucleotide reduced + Hexanesulfonate -> FMN + H+ + H2O + Sulfite + Hexanal in the cytosol. FMN dependent monooxygenase  hexanesulfonate, encoded by WP_028652379.1.
- O2 + Taurine + Flavin mononucleotide reduced -> FMN + H+ + H2O + Sulfite + Aminoacetaldehyde in the cytosol. FMN dependent monooxygenase  taurine, encoded by WP_028652379.1.